MapMan bin: Phytohormone action > ethylene
Species: Vaccinium macrocarpon
Database: MapMan bin assignment (PLAZA 5.0)
Identifier: 11.5
Parent bin: Phytohormone action
Child terms with annotated genes: Phytohormone action > ethylene > biosynthesis (11); Phytohormone action > ethylene > perception and signal transduction (12)

Phytohormone action > ethylene > biosynthesis (11):
vmacro03658, vmacro11407, vmacro14613, vmacro00859, vmacro13234, vmacro20310, vmacro10813, vmacro02610, vmacro05376, vmacro12160, vmacro06282

Phytohormone action > ethylene > perception and signal transduction (12):
vmacro20567 vmacro08767 vmacro00144 vmacro08444 vmacro06046 vmacro16036 vmacro05179 vmacro11170 vmacro21898 vmacro04517 vmacro20005 vmacro20027
